Clusters of the STRING functional association network
Organism: Xylanibacter ruminicola 23

Mixed, incl. Virulence-associated protein E, and Protein of unknown function DUF6078: PRU_RS06865, PRU_RS06995, PRU_RS07360, PRU_RS07620, PRU_RS13370, PRU_RS13375
Mixed, incl. HSP20-like chaperone, and Protein of unknown function DUF6057: PRU_RS08320, PRU_RS10310, PRU_RS13940, PRU_RS14060, PRU_RS14065
Virulence-associated protein E, and Archaeal primase DnaG/twinkle-like, TOPRIM domain: PRU_RS02750, PRU_RS04355, PRU_RS07240, PRU_RS12470, PRU_RS12475
L28p-like, and Zinc-binding ribosomal protein: rpmB, rpmG, rpmE, rpsT, rpmF
Mixed, incl. PspC domain, and Primosome: priA, PRU_RS11185, PRU_RS11215, PRU_RS11220, PRU_RS11225, PRU_RS11230
Mixed, incl. RutC-like superfamily, and Outer membrane protein, bacterial: PRU_RS01015, PRU_RS01020, PRU_RS01025, PRU_RS01030, PRU_RS01035
Mostly uncharacterized, incl. Outer membrane protein beta-barrel domain 3, and Protein kinase-like domain superfamily: PRU_RS00530, PRU_RS01005, PRU_RS02560, PRU_RS15975, PRU_RS03065, PRU_RS03075, PRU_RS03460, PRU_RS03610, PRU_RS03920, PRU_RS03995, PRU_RS04165, PRU_RS04415, PRU_RS04625, PRU_RS04640, PRU_RS04650, PRU_RS04715, PRU_RS04720, PRU_0934, PRU_RS04870, PRU_RS04920, PRU_RS05250, PRU_RS06285, PRU_RS06735, PRU_RS08115, PRU_RS08120, PRU_RS08305, PRU_RS08310, PRU_RS08415, PRU_RS08495, PRU_RS08500, PRU_RS08515, PRU_RS08530, PRU_RS08535, PRU_RS08540, PRU_RS08545, PRU_RS08690, PRU_RS09175, PRU_RS09180, PRU_RS09185, PRU_RS09190, PRU_RS09195, PRU_RS10455, PRU_RS11715, PRU_RS11720, PRU_RS11725, PRU_RS11730, PRU_RS11740, PRU_RS12140, PRU_RS12490, PRU_RS13190, PRU_RS13200, PRU_RS13210, PRU_RS13215, PRU_RS13290, PRU_RS13295, PRU_RS14355, PRU_RS14360, PRU_RS14365, PRU_RS14385, PRU_RS14645
Mostly uncharacterized, incl. Outer membrane protein beta-barrel domain 3, and Protein kinase-like domain superfamily: PRU_RS00530, PRU_RS01005, PRU_RS02560, PRU_RS15975, PRU_RS03065, PRU_RS03075, PRU_RS03460, PRU_RS03610, PRU_RS03920, PRU_RS03995, PRU_RS04165, PRU_RS04415, PRU_RS04625, PRU_RS04640, PRU_RS04650, PRU_RS04715, PRU_RS04720, PRU_0934, PRU_RS04870, PRU_RS04920, PRU_RS05250, PRU_RS06285, PRU_RS06735, PRU_RS08115, PRU_RS08120, PRU_RS08305, PRU_RS08310, PRU_RS08415, PRU_RS08495, PRU_RS08500, PRU_RS08515, PRU_RS08530, PRU_RS08535, PRU_RS08540, PRU_RS08545, PRU_RS08690, PRU_RS10455, PRU_RS11715, PRU_RS11720, PRU_RS11725, PRU_RS11730, PRU_RS11740, PRU_RS12140, PRU_RS12490, PRU_RS13190, PRU_RS13200, PRU_RS13210, PRU_RS13215, PRU_RS13290, PRU_RS13295, PRU_RS14355, PRU_RS14360, PRU_RS14365, PRU_RS14385, PRU_RS14645
Mostly uncharacterized, incl. Outer membrane protein beta-barrel domain 3, and Protein kinase-like domain superfamily: PRU_RS00530, PRU_RS01005, PRU_RS15975, PRU_RS03065, PRU_RS03075, PRU_RS03460, PRU_RS03610, PRU_RS03920, PRU_RS04165, PRU_RS04415, PRU_RS04625, PRU_RS04640, PRU_RS04650, PRU_RS04715, PRU_RS04720, PRU_0934, PRU_RS04870, PRU_RS04920, PRU_RS05250, PRU_RS06285, PRU_RS06735, PRU_RS08115, PRU_RS08120, PRU_RS08305, PRU_RS08310, PRU_RS08415, PRU_RS08545, PRU_RS08690, PRU_RS11715, PRU_RS11720, PRU_RS11725, PRU_RS11730, PRU_RS11740, PRU_RS12140, PRU_RS12490, PRU_RS13190, PRU_RS13200, PRU_RS13210, PRU_RS13290, PRU_RS13295, PRU_RS14355, PRU_RS14360, PRU_RS14365, PRU_RS14385, PRU_RS14645
Mostly uncharacterized, incl. Protein kinase-like domain superfamily, and Outer membrane protein beta-barrel domain 3: PRU_RS00530, PRU_RS15975, PRU_RS03065, PRU_RS03075, PRU_RS03460, PRU_RS03920, PRU_RS04165, PRU_RS04640, PRU_RS04650, PRU_RS04715, PRU_RS04720, PRU_0934, PRU_RS04870, PRU_RS04920, PRU_RS05250, PRU_RS06735, PRU_RS08115, PRU_RS08120, PRU_RS08415, PRU_RS08545, PRU_RS08690, PRU_RS11715, PRU_RS11720, PRU_RS11725, PRU_RS11730, PRU_RS11740, PRU_RS12140, PRU_RS12490, PRU_RS13200, PRU_RS13210, PRU_RS13290, PRU_RS13295, PRU_RS14355, PRU_RS14360, PRU_RS14365, PRU_RS14385
Mixed, incl. Protein kinase-like domain superfamily, and Outer membrane protein beta-barrel domain 3: PRU_RS00530, PRU_RS15975, PRU_RS03065, PRU_RS03075, PRU_RS03460, PRU_RS03920, PRU_RS04165, PRU_RS04640, PRU_RS04650, PRU_RS04715, PRU_RS04720, PRU_0934, PRU_RS04870, PRU_RS04920, PRU_RS05250, PRU_RS06735, PRU_RS08415, PRU_RS08545, PRU_RS08690, PRU_RS12140, PRU_RS12490, PRU_RS13200, PRU_RS13210, PRU_RS13290, PRU_RS13295, PRU_RS14355, PRU_RS14360, PRU_RS14365, PRU_RS14385
Mixed, incl. Protein kinase-like domain superfamily, and Outer membrane protein beta-barrel domain 3: PRU_RS00530, PRU_RS15975, PRU_RS03065, PRU_RS03075, PRU_RS03460, PRU_RS03920, PRU_RS04165, PRU_0934, PRU_RS06735, PRU_RS08545, PRU_RS08690, PRU_RS12140, PRU_RS12490, PRU_RS13200, PRU_RS13210, PRU_RS13290, PRU_RS13295, PRU_RS14355, PRU_RS14360, PRU_RS14365, PRU_RS14385
Mixed, incl. Protein kinase-like domain superfamily, and Outer membrane protein beta-barrel domain 3: PRU_RS15975, PRU_RS03065, PRU_RS03075, PRU_RS03460, PRU_RS04165, PRU_RS06735, PRU_RS12140, PRU_RS13200, PRU_RS13210, PRU_RS13290, PRU_RS13295
Protein kinase-like domain superfamily, and Forkhead associated domain: PRU_RS15975, PRU_RS03065, PRU_RS03075, PRU_RS04165, PRU_RS06735, PRU_RS12140
Mixed, incl. Heme, and Porin domain superfamily: PRU_RS03920, PRU_RS14355, PRU_RS14360, PRU_RS14365, PRU_RS14385
LSM domain superfamily, and Clp protease: PRU_RS04650, PRU_RS04870, PRU_RS04920, PRU_RS05250, PRU_RS08415
Mixed, incl. Glycoside hydrolase, family 32, and Blockage of phagosome acidification: PRU_RS11715, PRU_RS11720, PRU_RS11725, PRU_RS11730, PRU_RS11740
Mixed, incl. Acetyltransferase (GNAT) domain, and dGTP metabolic process: PRU_RS03610, PRU_RS04415, PRU_RS04625, PRU_RS06285, PRU_RS13190
Mixed, incl. PD-(D/E)XK endonuclease-like domain superfamily, and YidE/YbjL duplication: PRU_RS08495, PRU_RS08500, PRU_RS08515, PRU_RS08530, PRU_RS08535, PRU_RS08540
Mixed, incl. AAA domain, and Domain of unknown function DUF6371: PRU_RS09175, PRU_RS09180, PRU_RS09185, PRU_RS09190, PRU_RS09195
Mixed, incl. Oxidoreductase family, NAD-binding Rossmann fold, and Triphosphatase activity: PRU_RS01295, PRU_RS01300, PRU_RS01305, PRU_RS01310, PRU_RS14380
Mixed, incl. Monooxygenase, and 4Fe-4S dicluster domain: PRU_RS05055, PRU_RS07780, PRU_RS07785, PRU_RS07790, PRU_RS15315, PRU_RS07800, PRU_1508, PRU_RS07810, PRU_RS07815, PRU_1511
Mixed, incl. Monooxygenase, and AraC-type arabinose-binding/dimerisation domain: PRU_RS05055, PRU_RS07780, PRU_RS07790, PRU_RS15315, PRU_RS07800
Mixed, incl. Protein transport, and Modulation by Mtb of host immune system: PRU_RS00230, PRU_RS00235, PRU_RS00240, PRU_RS09410, PRU_RS09415, PRU_RS09420, PRU_RS09425, PRU_RS09430, PRU_RS09440, PRU_RS09450, PRU_RS09910, PRU_RS09915, PRU_RS09920, PRU_RS09925, PRU_RS09930, PRU_RS09935, PRU_RS12920, PRU_RS12930, PRU_RS12935, PRU_RS12940
Mixed, incl. Biopolymer transport protein ExbD/TolR, and SusD-like 2: PRU_RS09910, PRU_RS09915, PRU_RS09920, PRU_RS09925, PRU_RS09930, PRU_RS09935, PRU_RS12920, PRU_RS12930, PRU_RS12935, PRU_RS12940
Biopolymer transport protein ExbD/TolR, and Phosphate ion binding: PRU_RS09910, PRU_RS09915, PRU_RS09920, PRU_RS09925, PRU_RS09930
Biopolymer transport protein ExbD/TolR, and MotA/TolQ/ExbB proton channel: PRU_RS09410, PRU_RS09415, PRU_RS09420, PRU_RS09425, PRU_RS09430
Mixed, incl. Clostripain family, and Glycosyltransferase family 87: PRU_RS04195, PRU_RS04475, PRU_RS04480, PRU_RS05245, PRU_RS14250, PRU_RS14885, PRU_RS14890, PRU_RS14895, PRU_RS14900, PRU_RS14905, PRU_RS14910, PRU_RS14915, PRU_RS14920, PRU_RS14925, PRU_RS14930
Mixed, incl. Glycosyltransferase family 87, and NodB homology domain: PRU_RS14885, PRU_RS14890, PRU_RS14895, PRU_RS14900, PRU_RS14905, PRU_RS14910, PRU_RS14915, PRU_RS14920, PRU_RS14925, PRU_RS14930
Mixed, incl. NodB homology domain, and Glycosyltransferase family 87: PRU_RS14885, PRU_RS14890, PRU_RS14895, PRU_RS14900, PRU_RS14905
Mixed, incl. MobA-like NTP transferase, and Glycosyltransferase family 87: PRU_RS14910, PRU_RS14915, PRU_RS14920, PRU_RS14925, PRU_RS14930
RNA polymerase, and Helicase superfamily c-terminal domain: PRU_RS07005, PRU_RS09000, rpoA, rpoC, rpoB
Clostripain family, and Glycosyl hydrolases family 25: PRU_RS04195, PRU_RS04475, PRU_RS04480, PRU_RS05245, PRU_RS14250
Mixed, incl. Fibronectin type III, and Phosphate acyltransferases: PRU_RS04005, PRU_RS04010, PRU_RS04015, PRU_RS04020, PRU_RS04025, PRU_RS04030
Mixed, incl. Horizontal gene transfer, and Nucleoplasm: murQ, PRU_RS12270, PRU_RS12275, PRU_RS12280, PRU_RS12285, PRU_RS12290, PRU_RS12295, PRU_RS12300, PRU_RS15445, PRU_RS12330, dprA, PRU_RS12665, dusB, PRU_RS14995
Mixed, incl. Nucleoplasm, and Ferric-uptake regulator: murQ, PRU_RS12270, PRU_RS12275, PRU_RS12280, PRU_RS12285
Mixed, incl. Horizontal gene transfer, and Subunit ChlI of Mg-chelatase: PRU_RS12290, PRU_RS12330, dprA, PRU_RS12665, dusB, PRU_RS14995
Mixed, incl. Glycogen metabolic process, and Starch and sucrose metabolism: PRU_RS03415, malP, miaA_1, PRU_RS05095, PRU_RS05110, PRU_RS05120, PRU_RS05130, PRU_RS05135, PRU_RS05145, PRU_RS05150, PRU_RS05155, PRU_RS06760, PRU_RS06765, PRU_RS06770, PRU_RS06775, PRU_RS07095, PRU_RS08585, PRU_RS08590, PRU_RS08595, PRU_RS08600, miaA_2, PRU_RS08610, PRU_RS08615, PRU_RS13770, pulA, susB, PRU_RS14120
Mixed, incl. Glycogen metabolic process, and IPP transferase: PRU_RS03415, malP, miaA_1, PRU_RS05145, PRU_RS05150, PRU_RS05155, PRU_RS06765, PRU_RS07095, PRU_RS08585, PRU_RS08590, PRU_RS08595, PRU_RS08600, miaA_2, PRU_RS08610, PRU_RS08615, PRU_RS13770, pulA, susB, PRU_RS14120
Mixed, incl. Glycogen metabolic process, and Starch binding domain: PRU_RS03415, malP, PRU_RS05145, PRU_RS05150, PRU_RS05155, PRU_RS06765, PRU_RS07095, PRU_RS08585, PRU_RS08590, PRU_RS08595, PRU_RS13770, pulA, susB, PRU_RS14120
